LPS lipid A biosynthesis in Mycobacterium vicinigordonae

Class: Bacterial outer membrane biogenesis. Proteins placed by automatic annotation (unreviewed entries).

Member: UDP-N-acetylglucosamine diphosphorylase (EC 2.7.7.23); glucosamine-1-phosphate N-acetyltransferase (EC 2.3.1.157). Genes: glmU (H0P51_22840, A0A7D6I7I5)
  N-acetyl-alpha-D-glucosamine 1-phosphate + UTP + H(+) = UDP-N-acetyl-alpha-D-glucosamine + diphosphate [RHEA:13509]
  alpha-D-glucosamine 1-phosphate + acetyl-CoA = N-acetyl-alpha-D-glucosamine 1-phosphate + CoA + H(+) [RHEA:13725]
